Organism: Spiroplasma poulsonii. Proteins placed by automatic annotation (unreviewed entries).

Sub-pathway: D-fructose 6-phosphate from N-acetylneuraminate
Step 5 of 5: glucosamine-6-phosphate deaminase (EC 3.5.99.6). Genes: nagB (SMSRO_SF018990, A0A2P6FEY4)
  alpha-D-glucosamine 6-phosphate + H2O = beta-D-fructose 6-phosphate + NH4(+) [RHEA:12172]

Pathway: N-acetylneuraminate degradation (amino-sugar metabolism) in Spiroplasma poulsonii.
